alpha-Linolenic acid metabolism - Oratosquilla oratoria (Japanese mantis shrimp)
KEGG pathway oot00592
Organism: Oratosquilla oratoria (Japanese mantis shrimp) (Eukaryotes > Animals > other Arthropods > Crustaceans)
Projected from a reference pathway through KEGG orthologs, so not all of it need apply to this organism.
Only part of this genome's gene assignments is listed here.
Class: Metabolism > Lipid metabolism

## Reactions
  OPC8-CoA => trans-2-Enoyl-OPC8-CoA. OPC8-CoA + FAD <=> trans-2-Enoyl-OPC8-CoA + FADH2 (R07888, EC 1.3.3.6). Catalysed by acyl-CoA oxidase: 143036734.
  OPC6-CoA => trans-2-Enoyl-OPC6-CoA. OPC6-CoA + FAD <=> trans-2-Enoyl-OPC6-CoA + FADH2 (R07892, EC 1.3.3.6). Catalysed by acyl-CoA oxidase: 143036734.
  OPC4-CoA => trans-2-Enoyl-OPC4-CoA. OPC4-CoA + FAD <=> trans-2-Enoyl-OPC4-CoA + FADH2 (R07896, EC 1.3.3.6). Catalysed by acyl-CoA oxidase: 143036734.
  Phosphatidylcholine => (9Z,12Z,15Z)-Octadecatrienoic acid. Phosphatidylcholine + H2O <=> 1-Acyl-sn-glycero-3-phosphocholine + (9Z,12Z,15Z)-Octadecatrienoic acid (R07859, EC 3.1.1.4). Catalysed by calcium-independent phospholipase A2: iPLA2-VIA (143023638), 143040052.
